Organism: Panicum hallii
Source: MapMan bin assignment (PLAZA 5.0)

Genes assigned to this bin (4):
Pahal.2G084000, Pahal.8G265200, Pahal.9G157100, Pahal.9G224800

MapMan bin: Vesicle trafficking > endocytic trafficking > ESCRT-mediated sorting > ESCRT-III complex > component VPS2/CHMP2
Identifier: 22.4.1.3.3
Parent bin: Vesicle trafficking > endocytic trafficking > ESCRT-mediated sorting > ESCRT-III complex
